Organism: Brachypodium distachyon

Inferred computationally, by protein orthology, from the curated rice pathway; names of forms and residue numbers follow that pathway's proteins.

Steps, following the curated links (steps without a link are placed after those that make their inputs):

Reaction 1: 4,4-dimethyl-5alpha-cholesta-8,24-dien-3-beta-ol+NAD(P)H+O2->4alpha-hydroxymethyl-4beta-methyl-5alpha-cholesta-8,24-dien-3beta-ol+NAD(P)++H2O
Inputs: 4,4-dimethyl-5alpha-cholesta-8,24-dien-3-beta-ol + NAD(P)H + O2
Outputs: 4alpha-hydroxymethyl-4beta-methyl-5alpha-cholesta-8,24-dien-3beta-ol + NAD(P)+ + H2O
Location: cytosol
Where:
  NAD(P)H = any of NADH, NADPH
  NAD(P)+ = any of NAD+, NADP+
Next: step 2

Reaction 2: 4alpha-hydroxymethyl-4beta-methyl-5alpha-cholesta-8,24-dien-3beta-ol+NAD(P)H+O2->4alpha-formyl-4beta-methyl-5alpha-cholesta-8,24-dien-3beta-ol+NAD(P)++H2O
Inputs: 4alpha-hydroxymethyl-4beta-methyl-5alpha-cholesta-8,24-dien-3beta-ol + O2 + NAD(P)H
Outputs: 4alpha-formyl-4beta-methyl-5alpha-cholesta-8,24-dien-3beta-ol + NAD(P)+ + 2 H2O
Location: cytosol
Next: step 3

Reaction 3: 4alpha-formyl-4beta-methyl-5alpha-cholesta-8,24-dien-3beta-ol+NAD(P)H+O2->4alpha-carboxy-4beta-methyl-5alpha-cholesta-8,24-dien-3beta-ol+NAD(P)++H2O
Inputs: 4alpha-formyl-4beta-methyl-5alpha-cholesta-8,24-dien-3beta-ol + NAD(P)H + O2
Outputs: 4alpha-carboxy-4beta-methyl-5alpha-cholesta-8,24-dien-3beta-ol + NAD(P)+ + H2O
Location: cytosol
Enzyme or catalyst: LOC100835573, C-4 methylsterol oxidase activity (EC 1.14.18.9)

Reaction 4: 4-alpha-methyl zymosterol+NAD(P)H+O2->4alpha-hydroxymethyl-5alpha-cholesta-8,24-dien-3beta-ol+NAD(P)++H2O
Inputs: 4-alpha-methyl zymosterol + NAD(P)H + O2
Outputs: 4alpha-hydroxymethyl-5alpha-cholesta-8,24-dien-3beta-ol + NAD(P)+ + H2O
Location: cytosol
Next: step 5

Reaction 5: 4alpha-hydroxymethyl-5alpha-cholesta-8,24-dien-3beta-ol+NAD(P)H+O2->4alpha-formyl-5alpha-cholesta-8,24-dien-3beta-ol+NAD(P)++H2O
Inputs: 4alpha-hydroxymethyl-5alpha-cholesta-8,24-dien-3beta-ol + NAD(P)H + O2
Outputs: 4alpha-formyl-5alpha-cholesta-8,24-dien-3beta-ol + NAD(P)+ + 2 H2O
Location: cytosol
Next: step 6

Reaction 6: 4alpha-formyl-5alpha-cholesta-8,24-dien-3beta-ol+NAD(P)H+O2->4alpha-carboxy-5alpha-cholesta-8,24-dien-3beta-ol+NAD(P)++H2O
Inputs: 4alpha-formyl-5alpha-cholesta-8,24-dien-3beta-ol + NAD(P)H + O2
Outputs: 4alpha-carboxy-5alpha-cholesta-8,24-dien-3beta-ol + NAD(P)+ + H2O
Location: cytosol

Reaction 7: Farnesyl-diphosphate farnesyltransferase
Inputs: FAPP
Outputs: PPi + PSQPP
Location: cytosol
Enzyme or catalyst: Homologues of squalene synthetase (LOC_OS03G59040.1), obsolete farnesyl-diphosphate farnesyltransferase activity (EC 2.5.1.21)
Where:
  FAPP = 2-trans,6-trans-farnesyl diphosphate(3-)
  PSQPP = presqualene diphosphate
  Homologues of squalene synthetase (LOC_OS03G59040.1) = any of LOC100825967, LOC100831520
Next: step 8

Reaction 8: presqualene diphosphate+NAD(P)H->squalene+NAD(P)++diphosphate
Inputs: PSQPP + NAD(P)H
Outputs: SQNE + NAD(P)+ + PPi
Location: cytosol
Enzyme or catalyst: Homologues of squalene synthetase (LOC_OS03G59040.1), obsolete farnesyl-diphosphate farnesyltransferase activity (EC 2.5.1.21)
Where:
  SQNE = squalene

Reaction 9: zymosterol->5alpha-cholesta-7,24-dien-3beta-ol
Inputs: ZSOL
Outputs: 5alpha-cholesta-7,24-dien-3beta-ol
Location: cytosol
Enzyme or catalyst: LOC100828892, cholestenol delta-isomerase activity (EC 5.3.3.5)
Where:
  ZSOL = zymosterol

Genes (4): LOC100825967, LOC100828892, LOC100831520, LOC100835573

Pathway: Cholesterol biosynthesis I
Plant Reactome R-BDI-1119559; GO: obsolete cholesterol biosynthetic process via lathosterol (GO:0033490)

Parent pathway: Fatty acid and lipid metabolism